A KEGG organism pathway
Organism: Prauserella marina (Prokaryotes > Bacteria > Actinomycetota > Prauserella)
The steps and any description are KEGG's general ones. This genome's genes are matched to them by orthology.

Reaction sequence 1
1) Catechol => cis,cis-Muconate. Catechol + Oxygen <=> cis,cis-Muconate (R00817, EC 1.13.11.1). Catalysed by catechol 1,2-dioxygenase: BAY61_14265.
2) cis,cis-Muconate <=> (S)-5-Oxo-2,5-dihydrofuran-2-acetate (R06989, EC 5.5.1.1). Catalysed by muconate cycloisomerase: BAY61_08090.
3) (S)-5-Oxo-2,5-dihydrofuran-2-acetate <=> 2-Oxo-2,3-dihydrofuran-5-acetate (R06990, EC 5.3.3.4). Catalysed by muconolactone D-isomerase: BAY61_14270.
4) 2-Oxo-2,3-dihydrofuran-5-acetate => 3-Oxoadipate. 2-Oxo-2,3-dihydrofuran-5-acetate + H2O <=> 3-Oxoadipate (R02991, EC 3.1.1.24). Catalysed by 3-oxoadipate enol-lactonase: BAY61_09160, BAY61_25635.

Further reactions
- 2-Hydroxycyclohexane-1-carbonyl-CoA => 2-Oxocyclohexane-1-carbonyl-CoA. 2-Hydroxycyclohexane-1-carbonyl-CoA + NAD+ <=> 2-Oxocyclohexane-1-carbonyl-CoA + NADH + H+ (R05582, EC 1.1.1.-). Catalysed by 2-hydroxycyclohexanecarboxyl-CoA dehydrogenase: BAY61_16315.
- 2-Hydroxy-2,4-pentadienoate => 4-Hydroxy-2-oxopentanoate. 2-Hydroxy-2,4-pentadienoate + H2O <=> 4-Hydroxy-2-oxopentanoate (R02601, EC 4.2.1.80). Catalysed by 2-keto-4-pentenoate hydratase: BAY61_06165.
- 4-Hydroxy-2-oxopentanoate => Acetaldehyde + Pyruvate. Acetaldehyde + Pyruvate <=> 4-Hydroxy-2-oxopentanoate (R00750, EC 4.1.3.39). Catalysed by 4-hydroxy 2-oxovalerate aldolase: BAY61_17330.
- Acetaldehyde <=> Acetyl-CoA. Acetaldehyde + CoA + NAD+ <=> Acetyl-CoA + NADH + H+ (R00228, EC 1.2.1.10). Catalysed by acetaldehyde dehydrogenase: BAY61_17335.
- gamma-Oxalocrotonate => 2-Hydroxy-2,4-pentadienoate. gamma-Oxalocrotonate <=> 2-Hydroxy-2,4-pentadienoate + CO2 (R02602, EC 4.1.1.77). Catalysed by 2-oxo-3-hexenedioate decarboxylase: BAY61_16755.
- 3-Oxoadipyl-CoA => Succinyl-CoA + Acetyl-CoA. Succinyl-CoA + Acetyl-CoA <=> CoA + 3-Oxoadipyl-CoA (R00829, EC 2.3.1.16). Catalysed by acetyl-CoA acyltransferase: BAY61_10980, BAY61_11285, BAY61_16240, BAY61_24710, BAY61_27275.
- 3,4-Dihydroxybenzoate => 3-Carboxy-cis,cis-muconate. 3,4-Dihydroxybenzoate + Oxygen <=> 3-Carboxy-cis,cis-muconate (R01631, EC 1.13.11.3). Catalysed by protocatechuate 3,4-dioxygenase, alpha subunit: BAY61_09150; protocatechuate 3,4-dioxygenase, beta subunit: BAY61_09145.
- 3-Carboxy-cis,cis-muconate => 2-Carboxy-2,5-dihydro-5-oxofuran-2-acetate. 2-Carboxy-2,5-dihydro-5-oxofuran-2-acetate <=> 3-Carboxy-cis,cis-muconate (R03307, EC 5.5.1.2). Catalysed by 3-carboxy-cis,cis-muconate cycloisomerase: BAY61_09155.
- 2-Carboxy-2,5-dihydro-5-oxofuran-2-acetate <=> 2-Oxo-2,3-dihydrofuran-5-acetate. 2-Carboxy-2,5-dihydro-5-oxofuran-2-acetate <=> 2-Oxo-2,3-dihydrofuran-5-acetate + CO2 (R03470, EC 4.1.1.44). Catalysed by 4-carboxymuconolactone decarboxylase: BAY61_09165, BAY61_20105.
- Parapyruvate => Pyruvate. Parapyruvate <=> 2 Pyruvate (R00008, EC 4.1.3.17). Catalysed by 4-hydroxy-4-methyl-2-oxoglutarate aldolase: BAY61_13630.
- 4-Hydroxybenzoate <=> 3,4-Dihydroxybenzoate. 4-Hydroxybenzoate + Oxygen + NADPH + H+ <=> 3,4-Dihydroxybenzoate + NADP+ + H2O (R01298, EC 1.14.13.2). Catalysed by p-hydroxybenzoate 3-monooxygenase: BAY61_29510.
- Benzoyl-CoA => 2,3-Epoxy-2,3-dihydrobenzoyl-CoA. Benzoyl-CoA + NADPH + H+ + Oxygen <=> 2,3-Epoxy-2,3-dihydrobenzoyl-CoA + NADP+ + H2O (R09555, EC 1.14.13.208). Catalysed by benzoyl-CoA 2,3-epoxidase subunit B: BAY61_05970.
- 2,3-Epoxy-2,3-dihydrobenzoyl-CoA => 3,4-Didehydroadipyl-CoA semialdehyde. 2,3-Epoxy-2,3-dihydrobenzoyl-CoA + 2 H2O <=> 3,4-Didehydroadipyl-CoA semialdehyde + Formate (R09556, EC 4.1.2.44). Catalysed by benzoyl-CoA-dihydrodiol lyase: BAY61_05965.
- 3-Hydroxypimeloyl-CoA => 3-Oxopimeloyl-CoA. 3-Hydroxypimeloyl-CoA + NAD+ <=> 3-Oxopimeloyl-CoA + NADH + H+ (R05305, EC 1.1.1.35). Catalysed by 3-hydroxyacyl-CoA dehydrogenase / enoyl-CoA hydratase / 3-hydroxybutyryl-CoA epimerase: BAY61_25775; 3-hydroxyacyl-CoA dehydrogenase: BAY61_05955.
- 3-Oxopimeloyl-CoA => Glutaryl-CoA. 3-Oxopimeloyl-CoA + CoA <=> Glutaryl-CoA + Acetyl-CoA (R05586, EC 2.3.1.16). Catalysed by acetyl-CoA acyltransferase: BAY61_10980, BAY61_11285, BAY61_16240, BAY61_24710, BAY61_27275.
- Glutaryl-CoA => Crotonoyl-CoA. Glutaryl-CoA + Electron-transferring flavoprotein <=> Crotonoyl-CoA + Reduced electron-transferring flavoprotein + CO2 (R02488, EC 1.3.8.6). Catalysed by glutaryl-CoA dehydrogenase: BAY61_07680, BAY61_08445.
- Crotonoyl-CoA => (S)-3-Hydroxybutanoyl-CoA. (S)-3-Hydroxybutanoyl-CoA <=> Crotonoyl-CoA + H2O (R03026, EC 4.2.1.17). Catalysed by enoyl-CoA hydratase: BAY61_15235, BAY61_18650, BAY61_24310; 3-hydroxyacyl-CoA dehydrogenase / enoyl-CoA hydratase / 3-hydroxybutyryl-CoA epimerase: BAY61_25775.
- (S)-3-Hydroxybutanoyl-CoA => Acetoacetyl-CoA. (S)-3-Hydroxybutanoyl-CoA + NADP+ <=> Acetoacetyl-CoA + NADPH + H+ (R01976, EC 1.1.1.157). Catalysed by 3-hydroxybutyryl-CoA dehydrogenase: BAY61_15165, BAY61_22970, BAY61_25335, BAY61_30460.
- Acetoacetyl-CoA => Acetyl-CoA. 2 Acetyl-CoA <=> CoA + Acetoacetyl-CoA (R00238, EC 2.3.1.16, 2.3.1.9). Catalysed by acetyl-CoA C-acetyltransferase: BAY61_10980, BAY61_16240, BAY61_24710, BAY61_11005, BAY61_13230, BAY61_15185, BAY61_16040, BAY61_16095, BAY61_16115, BAY61_16230, BAY61_17775, BAY61_18485, BAY61_19430, BAY61_24415, BAY61_25780, BAY61_26720, BAY61_31125, BAY61_31225; acetyl-CoA acyltransferase: BAY61_10980, BAY61_11285, BAY61_16240, BAY61_24710, BAY61_27275.
- 2,3-Dihydroxybenzoate => 3-Carboxy-2-hydroxymuconate semialdehyde. 2,3-Dihydroxybenzoate + Oxygen <=> 3-Carboxy-2-hydroxymuconate semialdehyde (R01507, EC 1.13.11.14). Catalysed by 2,3-dihydroxy-p-cumate/2,3-dihydroxybenzoate 3,4-dioxygenase: BAY61_11510.
- 3-Hydroxybenzoate => 2,5-Dihydroxybenzoate. 3-Hydroxybenzoate + Oxygen + NADH + H+ <=> 2,5-Dihydroxybenzoate + NAD+ + H2O (R02589, EC 1.14.13.24). Catalysed by 3-hydroxybenzoate 6-monooxygenase: BAY61_14405.
- 2-Pyrone-4,6-dicarboxylate => (1E)-4-Oxobut-1-ene-1,2,4-tricarboxylate. 2-Pyrone-4,6-dicarboxylate + H2O <=> (1E)-4-Oxobut-1-ene-1,2,4-tricarboxylate (R04277, EC 3.1.1.57). Catalysed by 2-pyrone-4,6-dicarboxylate lactonase: BAY61_18825.
- (1E)-4-Oxobut-1-ene-1,2,4-tricarboxylate => 4-Carboxy-4-hydroxy-2-oxoadipate. 4-Carboxy-4-hydroxy-2-oxoadipate <=> (1E)-4-Oxobut-1-ene-1,2,4-tricarboxylate + H2O (R04478, EC 4.2.1.83). Catalysed by 4-oxalomesaconate hydratase: BAY61_13635, BAY61_21985.
- 4-Carboxy-4-hydroxy-2-oxoadipate <=> Oxaloacetate + Pyruvate (R00350, EC 4.1.3.17). Catalysed by 4-hydroxy-4-methyl-2-oxoglutarate aldolase: BAY61_13630.
- (1E)-4-Oxobut-1-ene-1,2,4-tricarboxylate <=> (1E,3E)-4-Hydroxybuta-1,3-diene-1,2,4-tricarboxylate (R07839, EC 5.3.2.8). Catalysed by 4-oxalomesaconate tautomerase: BAY61_21980.

The pathway described above: Benzoate degradation - Prauserella marina
KEGG pathway pmad00362
Class: Metabolism > Xenobiotics biodegradation and metabolism

Modules complete in this genome
- Catechol ortho-cleavage, catechol => 3-oxoadipate (M00568)
